MapMan bin: Carbohydrate metabolism > oxidative pentose phosphate pathway > non-oxidative phase
Species: Salvia bowleyana
Database: MapMan bin assignment (PLAZA 5.0)
Identifier: 3.9.2
Parent bin: Carbohydrate metabolism > oxidative pentose phosphate pathway
Child terms with annotated genes: Carbohydrate metabolism > oxidative pentose phosphate pathway > non-oxidative phase > ribose 5-phosphate isomerase (3); Carbohydrate metabolism > oxidative pentose phosphate pathway > non-oxidative phase > ribulose-phosphate 3-epimerase (2); Carbohydrate metabolism > oxidative pentose phosphate pathway > non-oxidative phase > transketolase (3); Carbohydrate metabolism > oxidative pentose phosphate pathway > non-oxidative phase > transaldolase (1)

Carbohydrate metabolism > oxidative pentose phosphate pathway > non-oxidative phase > ribose 5-phosphate isomerase (3):
SalBow8G0372, SalBow8G1349, SalBow8G3903

Carbohydrate metabolism > oxidative pentose phosphate pathway > non-oxidative phase > ribulose-phosphate 3-epimerase (2):
SalBow4G2075, SalBow4G1208

Carbohydrate metabolism > oxidative pentose phosphate pathway > non-oxidative phase > transketolase (3):
- SalBow5G4377
- SalBow5G0448
- SalBow5G0090

Carbohydrate metabolism > oxidative pentose phosphate pathway > non-oxidative phase > transaldolase (1):
SalBow2G0960
